EMBL GEMs Marinobacter adhaerens HP15: Murein Biosynthesis
Organism: Marinobacter adhaerens HP15
12 reactions and 9 genes.
The model file names no subsystems; reactions are grouped by the subsystem or pathway that their identifiers have in BiGG, VMH, KEGG or MetaCyc, so a group may be only a fragment of its pathway.

reaction | equation | compartment | EC | gene rule | PMID
Murein D,D-carboxypeptidase (murein5p3p) (periplasm) | H2O + Two linked disacharide pentapeptide and tripeptide murein units (uncrosslinked, middle of chain) => D-Alanine + Two linked disacharide tetrapeptide and tripeptide murein units (uncrosslinked, middle of chain) | periplasm | 3.4.16.4 | WP_014576318.1 or KQ249_RS07160 | -
Murein L,D-carboxypeptidase (murein4p3p) (periplasm) | H2O + Two linked disacharide tetrapeptide and tripeptide murein units (uncrosslinked, middle of chain) => D-Alanine + Two linked disacharide tripeptide murein units (uncrosslinked, middle of chain) | periplasm | 3.4.17.13 | - | -
Murein polymerizing transglycosylase | 2 Undecaprenyl-diphospho-N-acetylmuramoyl-(N-acetylglucosamine)-L-ala-D-glu-meso-2,6-diaminopimeloyl-D-ala-D-ala [cytosol] => 2 H+ [cytosol] + 2 Undecaprenyl diphosphate [cytosol] + Two linked disacharide pentapeptide murein units (uncrosslinked, middle of chain) [periplasm] | several | - | WP_014579261.1 or KQ249_RS06490 or mrcB or (KQ249_RS06490 and murJ) or (mrcB and murJ) | -
Murein crosslinking transpeptidase 1A:(A2pm->D-ala) (periplasm) | Two linked disacharide pentapeptide murein units (uncrosslinked, middle of chain) => D-Alanine + Two disacharide linked murein units, pentapeptide crosslinked tetrapeptide (A2pm->D-ala) (middle of chain) | periplasm | - | mrdA or WP_014579261.1 or KQ249_RS06490 or KQ249_RS06920 or mrcB | -
Murein D,D-carboxypeptidase (murein5px4p) (periplasm) | H2O + Two disacharide linked murein units, pentapeptide crosslinked tetrapeptide (A2pm->D-ala) (middle of chain) => D-Alanine + Two disacharide linked murein units, tetrapeptide corsslinked tetrapeptide (A2pm->D-ala) (middle of chain) | periplasm | 3.4.16.4 | WP_014576318.1 or KQ249_RS07160 | -
Murein crosslinking transpeptidase 1B:(A2pm->A2pm) (periplasm) | Two linked disacharide pentapeptide murein units (uncrosslinked, middle of chain) => D-Alanyl-D-alanine + Two disacharide linked murein units, pentapeptide corsslinked tripeptide (A2pm->A2pm) (middle of chain) | periplasm | - | WP_014579261.1 or KQ249_RS06490 or mrcB | -
Murein D,D-carboxypeptidase (murein5p5p) (periplasm) | H2O + Two linked disacharide pentapeptide murein units (uncrosslinked, middle of chain) => D-Alanine + Two linked disacharide pentapeptide and tetrapeptide murein units (uncrosslinked, middle of chain) | periplasm | 3.4.16.4 | WP_014576318.1 or KQ249_RS07160 | -
Murein D,D-carboxypeptidase (murein5p4p) (periplasm) | H2O + Two linked disacharide pentapeptide and tetrapeptide murein units (uncrosslinked, middle of chain) => D-Alanine + Two linked disacharide tetrapeptide murein units (uncrosslinked, middle of chain) | periplasm | 3.4.16.4 | WP_014576318.1 or KQ249_RS07160 | -
Murein L,D-carboxypeptidase (murein4p4p) (periplasm) | H2O + Two linked disacharide tetrapeptide murein units (uncrosslinked, middle of chain) => D-Alanine + Two linked disacharide tetrapeptide and tripeptide murein units (uncrosslinked, middle of chain) | periplasm | 3.4.17.13 | - | -
Murein polymerizing transglycosylase 2 (three linked units) | Undecaprenyl-diphospho-N-acetylmuramoyl-(N-acetylglucosamine)-L-ala-D-glu-meso-2,6-diaminopimeloyl-D-ala-D-ala [cytosol] + Two linked disacharide pentapeptide murein units (uncrosslinked, middle of chain) [periplasm] => H+ [cytosol] + Undecaprenyl diphosphate [cytosol] + Three linked disacharide pentapeptide murein units (uncrosslinked, middle of chain) [periplasm] | several | - | mtgA or WP_014579261.1 or KQ249_RS06490 or mrcB or (KQ249_RS06490 and murJ) or (mrcB and murJ) | -
Murein crosslinking transpeptidase 1A:(A2pm->D-ala) (periplasm) | Three linked disacharide pentapeptide murein units (uncrosslinked, middle of chain) => 2 D-Alanine + Three disacharide linked murein units (pentapeptide crosslinked tetrapeptide (A2pm->D-ala) tetrapeptide corsslinked tetrapeptide (A2pm->D-ala)) (middle of chain) | periplasm | - | mrdA or WP_014579261.1 or KQ249_RS06490 or KQ249_RS06920 or mrcB | -
Murein D,D-carboxypeptidase (murein5px4px4p) (periplasm) | H2O + Three disacharide linked murein units (pentapeptide crosslinked tetrapeptide (A2pm->D-ala) tetrapeptide corsslinked tetrapeptide (A2pm->D-ala)) (middle of chain) => D-Alanine + Three disacharide linked murein units (tetrapeptide crosslinked tetrapeptide (A2pm->D-ala) & tetrapeptide corsslinked tetrapeptide (A2pm->D-ala)) (middle of chain) | periplasm | 3.4.16.4 | WP_014576318.1 or KQ249_RS07160 | -